Pathway: Glutathione metabolism - Tahibacter amnicola
KEGG pathway tamn00480
Organism: Tahibacter amnicola (Prokaryotes > Bacteria > other Gammaproteobacteria > Tahibacter)
Genes are placed on KEGG's reference pathway by orthology. The organism may not use every step.
Class: Metabolism > Metabolism of other amino acids

Glutathione biosynthesis, glutamate => glutathione (module M00118, complete in this genome)
1. L-Glutamate => gamma-L-Glutamyl-L-cysteine. ATP + L-Glutamate + L-Cysteine <=> ADP + Orthophosphate + gamma-L-Glutamyl-L-cysteine (R00894, EC 6.3.2.2). Catalysed by glutamate---cysteine ligase: N4264_00670.
2. gamma-L-Glutamyl-L-cysteine => Glutathione. ATP + gamma-L-Glutamyl-L-cysteine + Glycine <=> ADP + Orthophosphate + Glutathione (R00497, EC 6.3.2.3). Catalysed by glutathione synthase: gshB (N4264_06840).

Further reactions
* 5-Oxoproline => L-Glutamate. ATP + 5-Oxoproline + 2 H2O <=> ADP + Orthophosphate + L-Glutamate (R00251, EC 3.5.2.9). Catalysed by 5-oxoprolinase (ATP-hydrolysing) subunit A: N4264_07900; 5-oxoprolinase (ATP-hydrolysing) subunit B: pxpB (N4264_07910).
* Glutathione => Glutathione disulfide. Hydrogen peroxide + 2 Glutathione <=> Glutathione disulfide + 2 H2O (R00274, EC 1.11.1.9). Catalysed by glutathione peroxidase: N4264_12285, N4264_12465.
* Glutathione => Cys-Gly + L-Glutamate. Glutathione + H2O <=> Cys-Gly + L-Glutamate (R00494, EC 3.4.19.13). Catalysed by gamma-glutamyltranspeptidase / glutathione hydrolase: ggt (N4264_02145), ggt (N4264_15445), ggt (N4264_22530).
* Cys-Gly => Glycine + L-Cysteine. Cys-Gly + H2O <=> L-Cysteine + Glycine (R00899, EC 3.4.11.1, 3.4.11.2). Catalysed by leucyl aminopeptidase: N4264_24830, N4264_25235; aminopeptidase N: pepN (N4264_00560).
* Glutathione + L-Amino acid => (5-L-Glutamyl)-L-amino acid + Cys-Gly. Glutathione + L-Amino acid <=> Cys-Gly + (5-L-Glutamyl)-L-amino acid (R01262, EC 2.3.2.2). Catalysed by gamma-glutamyltranspeptidase / glutathione hydrolase: ggt.
* RX + Glutathione => R-S-Glutathione. RX + Glutathione <=> Halide + R-S-Glutathione (R03522, EC 2.5.1.18). Catalysed by glutathione S-transferase: gstA (N4264_04065), N4264_05795, N4264_07420, N4264_11710, N4264_13850, N4264_23370, N4264_25130, N4264_25545.
* R-S-Glutathione => R-S-Cysteinylglycine + L-Glutamate. R-S-Glutathione + H2O <=> R-S-Cysteinylglycine + L-Glutamate (R03916, EC 2.3.2.2). Catalysed by gamma-glutamyltranspeptidase / glutathione hydrolase: ggt.
* R-S-Cysteinylglycine => S-Substituted L-cysteine + Glycine. R-S-Cysteinylglycine + H2O <=> S-Substituted L-cysteine + Glycine (R04951, EC 3.4.11.1, 3.4.11.2). Catalysed by leucyl aminopeptidase: N4264_24830, N4264_25235; aminopeptidase N: pepN.
* Glutathione <=> Cys-Gly + 5-Oxoproline (R11861, EC 4.3.2.7). Catalysed by glutathione-specific gamma-glutamylcyclotransferase: N4264_23825.
* Glutathione => Glutathione disulfide. 2 Glutathione + ROOH <=> Glutathione disulfide + H2O + ROH (R12578, EC 1.11.1.27). Catalysed by glutaredoxin/glutathione-dependent peroxiredoxin: N4264_12375.
* NADP+ => NADPH. Isocitrate + NADP+ <=> 2-Oxoglutarate + CO2 + NADPH + H+ (R00267, EC 1.1.1.42). Catalysed by isocitrate dehydrogenase: icd (N4264_00305).
* NADP+ => NADPH. beta-D-Glucose 6-phosphate + NADP+ <=> D-Glucono-1,5-lactone 6-phosphate + NADPH + H+ (R02736, EC 1.1.1.363, 1.1.1.49). Catalysed by glucose-6-phosphate 1-dehydrogenase: zwf (N4264_04780).
* Putrescine => Spermidine. S-Adenosylmethioninamine + Putrescine <=> 5'-Methylthioadenosine + Spermidine (R01920, EC 2.5.1.16). Catalysed by spermidine synthase: speE (N4264_01355), N4264_01720, N4264_11570.
* Cadaverine => Aminopropylcadaverine. S-Adenosylmethioninamine + Cadaverine <=> 5'-Methylthioadenosine + Aminopropylcadaverine (R08359, EC 2.5.1.16). Catalysed by spermidine synthase: speE, N4264_01720, N4264_11570.

Modules complete in this genome
* Glutathione biosynthesis, glutamate => glutathione (M00118)
